Tryptophan metabolism in Haemophilus parainfluenzae HK2019
Subsystem of AGORA2 Haemophilus parainfluenzae HK2019, a genome-scale metabolic model of Haemophilus parainfluenzae HK2019, version 2.01. It holds 15 reactions and 20 genes.
Reactions are grouped by the subsystem they have in other AGORA2 strains.

1. 5-Hydroxy-L-Tryptophan Decarboxy-Lyase, EC 4.1.1.28
   5-hydroxy-L-tryptophan + H+ -> CO2 + Serotonin  (cytoplasm)
   Genes: HMPREF1119_RS09530 or WP_005697631.1

2. 5-Hydroxykynurenamine Decarboxy-Lyase, EC 4.1.1.28
   5-hydroxykynurenine + H+ -> 5-Hydroxykynurenamine + CO2  (cytoplasm)
   Genes: WP_005697631.1 or HMPREF1119_RS09530

3. anthranilate synthase, EC 4.1.3.27
   chorismate + L-glutamine -> anthranilate + L-glutamate + H+ + Pyruvate  (cytoplasm)
   Genes: 1095746.3.371_2.peg or 1095746.3.372_1.peg

4. anthranilate phosphoribosyltransferase, EC 2.4.2.18
   anthranilate + 5-Phospho-alpha-D-ribose 1-diphosphate -> Diphosphate + N-(5-Phospho-D-ribosyl)anthranilate  (cytoplasm)
   Genes: 1095746.3.369_5.peg

5. phosphoribosylanthranilate isomerase, EC 5.3.1.24
   N-(5-Phospho-D-ribosyl)anthranilate <-> 1-(2-Carboxyphenylamino)-1-deoxy-D-ribulose 5-phosphate  (cytoplasm)
   Genes: 1095746.3.368_9_6.peg

6. indole-3-glycerol-phosphate synthase, EC 4.1.1.48
   1-(2-Carboxyphenylamino)-1-deoxy-D-ribulose 5-phosphate + H+ -> C-(3-Indolyl)-glycerol 3-phosphate + CO2 + H2O  (cytoplasm)
   Genes: 1095746.3.368_9_6.peg

7. tryptophan synthase (indoleglycerol phosphate), EC 4.2.1.20
   C-(3-Indolyl)-glycerol 3-phosphate + L-serine -> Glyceraldehyde 3-phosphate + H2O + L-tryptophan  (cytoplasm)
   Genes: 1095746.3.365_10.peg or 1095746.3.366_11.peg

8. (1S,2R)-1-C-(indol-3-yl)glycerol 3-phosphate, EC 4.2.1.20
   C-(3-Indolyl)-glycerol 3-phosphate <-> Glyceraldehyde 3-phosphate + Indole  (cytoplasm)
   Genes: (HMPREF1119_RS08030 and HMPREF1119_RS08035) or HMPREF1119_RS01420

9. tryptophan synthase (indole), EC 4.2.1.122, 4.2.1.20
   Indole + L-serine -> H2O + L-tryptophan  (cytoplasm)
   Genes: (HMPREF1119_RS08030 and HMPREF1119_RS08035) or HMPREF1119_RS01420

10. L-Tryptophan Decarboxy-Lyase, EC 4.1.1.28
   H+ + L-tryptophan -> CO2 + Tryptamine  (cytoplasm)
   Genes: HMPREF1119_RS09530 or WP_005697631.1

11. anthranilate synthase 2, EC 4.1.3.27
   chorismate + Ammonium -> anthranilate + H2O + H+ + Pyruvate  (cytoplasm)
   Genes: HMPREF1119_RS08005 and HMPREF1119_RS08000

12. 5-(2-Formylethyl)-4,6-dihydroxypicolinate: NADP+ Oxidoreductase
   5-(beta-Formylethyl)-4,6-dihydroxypicolinate + H2O + NADP+ <-> 5-(beta-Carboxyethyl)-4,6-dihydroxypicolinate + 2 H+ + NADPH  (cytoplasm)
   Genes: HMPREF1119_RS07650 or HMPREF1119_RS08885 or WP_005699320.1 or WP_005699012.1

13. 5-(2-Formylethyl)-4,6-dihydroxypicolinate: NAD+ Oxidoreductase
   5-(beta-Formylethyl)-4,6-dihydroxypicolinate + H2O + NAD+ <-> 5-(beta-Carboxyethyl)-4,6-dihydroxypicolinate + 2 H+ + NADH  (cytoplasm)
   Genes: WP_005699320.1 or WP_005699012.1 or HMPREF1119_RS07650 or HMPREF1119_RS08885

14. Catalase, EC 1.11.1.6
   2 3-hydroxyanthranilate + 4 O2 -> Cinnavalininate + 2 Hydrogen peroxide + 4 H+ + 2 superoxide  (cytoplasm)
   Genes: HMPREF1119_RS02200 or WP_005697269.1

15. Picolinic Acid Decarboxylase, EC 4.1.1.45
   cis,cis-2-amino-3-(3-oxoprop-1-enyl)but-2-enedioate + H+ -> 2-aminomuconate 6-semialdehyde(1-) + CO2  (cytoplasm)
   Genes: WP_005699712.1

Genes: HMPREF1119_RS09530, WP_005697631.1, 1095746.3.369_5.peg, 1095746.3.371_2.peg, 1095746.3.372_1.peg, HMPREF1119_RS08005, HMPREF1119_RS08000, HMPREF1119_RS07650, HMPREF1119_RS08885, WP_005699320.1, WP_005699012.1, HMPREF1119_RS02200, WP_005697269.1, 1095746.3.368_9_6.peg, WP_005699712.1, 1095746.3.365_10.peg, 1095746.3.366_11.peg, HMPREF1119_RS08030, HMPREF1119_RS08035, HMPREF1119_RS01420